Organism: Davidia involucrata
Source: MapMan bin assignment (PLAZA 5.0)

Regulatory factor (2):
Dinv20409, Dinv37846

Regulatory factor (1):
Dinv20356

MapMan bin: Coenzyme metabolism > tetrapyrrol biosynthesis > 5-aminolevulinic acid formation > glutamyl-tRNA reductase regulation
Identifier: 7.12.1.3
Parent bin: Coenzyme metabolism > tetrapyrrol biosynthesis > 5-aminolevulinic acid formation
Child terms with annotated genes: Coenzyme metabolism > tetrapyrrol biosynthesis > 5-aminolevulinic acid formation > glutamyl-tRNA reductase regulation > regulatory factor (FLU) (2); Coenzyme metabolism > tetrapyrrol biosynthesis > 5-aminolevulinic acid formation > glutamyl-tRNA reductase regulation > regulatory factor (GluTRBP) (1)
